# Protein biosynthesis > organelle machinery > mitochondrial ribosome > large ribosomal subunit proteome > component mtRPL28

Organism: Citrus clementina
Source: MapMan bin assignment (PLAZA 5.0)

Genes assigned to this bin (1):
- LOC18054103 (54S ribosomal protein L24, mitochondrial)

Identifier: 17.7.1.1.25
Parent bin: Protein biosynthesis > organelle machinery > mitochondrial ribosome > large ribosomal subunit proteome
